# Terpenoid backbone biosynthesis - Pseudomonas moorei
KEGG pathway pmor00900
Organism: Pseudomonas moorei (Prokaryotes > Bacteria > other Gammaproteobacteria > Pseudomonas)
Projected from a reference pathway through KEGG orthologs, so not all of it need apply to this organism.
Class: Metabolism > Metabolism of terpenoids and polyketides

C5 isoprenoid biosynthesis, non-mevalonate pathway (module M00096, partly present)
1. D-Glyceraldehyde 3-phosphate + Pyruvate <=> 1-Deoxy-D-xylulose 5-phosphate. Pyruvate + D-Glyceraldehyde 3-phosphate <=> 1-Deoxy-D-xylulose 5-phosphate + CO2 (R05636, EC 2.2.1.7). Catalysed by 1-deoxy-D-xylulose-5-phosphate synthase: dxs (PMm318_A05570).
2. 1-Deoxy-D-xylulose 5-phosphate => 2-C-Methyl-D-erythritol 4-phosphate. 2-C-Methyl-D-erythritol 4-phosphate + NADP+ <=> 1-Deoxy-D-xylulose 5-phosphate + NADPH + H+ (R05688, EC 1.1.1.267). Catalysed by 1-deoxy-D-xylulose-5-phosphate reductoisomerase: ispC (PMm318_A23340).
3. 2-C-Methyl-D-erythritol 4-phosphate => 4-(Cytidine 5'-diphospho)-2-C-methyl-D-erythritol. 2-C-Methyl-D-erythritol 4-phosphate + CTP <=> 4-(Cytidine 5'-diphospho)-2-C-methyl-D-erythritol + Diphosphate (R05633, EC 2.7.7.60). Catalysed by 2-C-methyl-D-erythritol 4-phosphate cytidylyltransferase: ispD (PMm318_A23510).
4. 4-(Cytidine 5'-diphospho)-2-C-methyl-D-erythritol => 2-Phospho-4-(cytidine 5'-diphospho)-2-C-methyl-D-erythritol. 4-(Cytidine 5'-diphospho)-2-C-methyl-D-erythritol + ATP <=> 2-Phospho-4-(cytidine 5'-diphospho)-2-C-methyl-D-erythritol + ADP (R05634, EC 2.7.1.148). Catalysed by 4-diphosphocytidyl-2-C-methyl-D-erythritol kinase: ispE (PMm318_A02930).
5. 2-Phospho-4-(cytidine 5'-diphospho)-2-C-methyl-D-erythritol => 2-C-Methyl-D-erythritol 2,4-cyclodiphosphate. 2-Phospho-4-(cytidine 5'-diphospho)-2-C-methyl-D-erythritol <=> 2-C-Methyl-D-erythritol 2,4-cyclodiphosphate + CMP (R05637, EC 4.6.1.12). Catalysed by 2-C-methyl-D-erythritol 2,4-cyclodiphosphate synthase: ispF (PMm318_A23550).
6. 2-C-Methyl-D-erythritol 2,4-cyclodiphosphate => 1-Hydroxy-2-methyl-2-butenyl 4-diphosphate. 2-C-Methyl-D-erythritol 2,4-cyclodiphosphate + 2 Reduced ferredoxin <=> 1-Hydroxy-2-methyl-2-butenyl 4-diphosphate + H2O + 2 Oxidized ferredoxin (R08689, EC 1.17.7.1). Catalysed by (E)-4-hydroxy-3-methylbut-2-enyl-diphosphate synthase: ispG (PMm318_A21780). Alternatively: 1-Hydroxy-2-methyl-2-butenyl 4-diphosphate + H2O + Oxidized flavodoxin <=> 2-C-Methyl-D-erythritol 2,4-cyclodiphosphate + Reduced flavodoxin (R10859, EC 1.17.7.3). Catalysed by (E)-4-hydroxy-3-methylbut-2-enyl-diphosphate synthase: ispG.
7. 1-Hydroxy-2-methyl-2-butenyl 4-diphosphate => Isopentenyl diphosphate. 1-Hydroxy-2-methyl-2-butenyl 4-diphosphate + 2 Reduced ferredoxin + 2 H+ <=> Isopentenyl diphosphate + 2 Oxidized ferredoxin + H2O (R05884, EC 1.17.7.4). Catalysed by 4-hydroxy-3-methylbut-2-en-1-yl diphosphate reductase: ispH (PMm318_A03960).
8. Isopentenyl diphosphate <=> Dimethylallyl diphosphate. Reaction R01123. No gene is listed for this step.

C10-C20 isoprenoid biosynthesis, bacteria (module M00364, partly present)
1. Dimethylallyl diphosphate + Isopentenyl diphosphate => Geranyl diphosphate. Dimethylallyl diphosphate + Isopentenyl diphosphate <=> Diphosphate + Geranyl diphosphate (R01658, EC 2.5.1.1). Catalysed by geranylgeranyl diphosphate synthase, type II: PMm318_A05560.
2. Geranyl diphosphate + Isopentenyl diphosphate => trans,trans-Farnesyl diphosphate. Geranyl diphosphate + Isopentenyl diphosphate <=> Diphosphate + trans,trans-Farnesyl diphosphate (R02003, EC 2.5.1.10). Catalysed by geranylgeranyl diphosphate synthase, type II: PMm318_A05560.
3. trans,trans-Farnesyl diphosphate + Isopentenyl diphosphate => Geranylgeranyl diphosphate. trans,trans-Farnesyl diphosphate + Isopentenyl diphosphate <=> Diphosphate + Geranylgeranyl diphosphate (R02061, EC 2.5.1.29). Catalysed by geranylgeranyl diphosphate synthase, type II: PMm318_A05560.

Further reactions
  Acetyl-CoA <=> Acetoacetyl-CoA. 2 Acetyl-CoA <=> CoA + Acetoacetyl-CoA (R00238, EC 2.3.1.9). Catalysed by acetyl-CoA C-acetyltransferase: PMm318_A03110, PMm318_A18310, PMm318_A32650, PMm318_A41310, PMm318_A53910, PMm318_A55020.
  trans-Anhydromevalonate 5-phosphate => Isopentenyl phosphate. trans-Anhydromevalonate 5-phosphate <=> Isopentenyl phosphate + CO2 (R12895, EC 4.1.1.126). Catalysed by flavin prenyltransferase: ubiX (PMm318_A05350).
  1-Hydroxy-2-methyl-2-butenyl 4-diphosphate => Dimethylallyl diphosphate. Dimethylallyl diphosphate + 2 Oxidized ferredoxin + H2O <=> 1-Hydroxy-2-methyl-2-butenyl 4-diphosphate + 2 Reduced ferredoxin + 2 H+ (R08210, EC 1.17.7.4). Catalysed by 4-hydroxy-3-methylbut-2-en-1-yl diphosphate reductase: ispH.
  trans,trans-Farnesyl diphosphate => di-trans,poly-cis-Undecaprenyl diphosphate. trans,trans-Farnesyl diphosphate + 8 Isopentenyl diphosphate <=> di-trans,poly-cis-Undecaprenyl diphosphate + 8 Diphosphate (R06447, EC 2.5.1.31). Catalysed by undecaprenyl diphosphate synthase: uppS (PMm318_A23320).
  trans,trans-Farnesyl diphosphate => all-trans-Octaprenyl diphosphate. trans,trans-Farnesyl diphosphate + 5 Isopentenyl diphosphate <=> all-trans-Octaprenyl diphosphate + 5 Diphosphate (R09248, EC 2.5.1.90). Catalysed by octaprenyl-diphosphate synthase: PMm318_A04080.
